AALP_AA8G184500 targets (part 1 of 2)
Arabis alpina, PlantRegMap

Method: promoter motif matches that lie in conserved elements or pass the FunTFBS conservation filter

Targets with a functional binding site (FunTFBS) (345):
AALP_AA3G310100, AALP_AA6G330700, AALP_AA5G076100, AALP_AA2G206300, AALP_AA1G272200, AALP_AA8G216500, AALP_AA4G118700, AALP_AA2G130200, AALP_AA8G432400, AALP_AAs55428U000400, AALP_AA8G201000, AALP_AA1G275600, AALP_AA4G148500, AALP_AA2G187300, AALP_AA7G095200, AALP_AA3G151700, AALP_AA1G080300, AALP_AAs60093U000100, AALP_AA5G285200, AALP_AA4G153700, AALP_AA2G208100, AALP_AA8G451600, AALP_AA2G217700, AALP_AA2G132200, AALP_AA7G238700,
AALP_AA6G007400, AALP_AA1G215600, AALP_AA4G164100, AALP_AA3G096800, AALP_AA5G000200, AALP_AA4G125800, AALP_AA4G030400, AALP_AA1G052500, AALP_AA8G460500, AALP_AA8G260000, AALP_AAs74635U001100, AALP_AA8G328400, AALP_AA8G342900, AALP_AA5G040200, AALP_AA7G199700, AALP_AA5G068000, AALP_AA7G245600, AALP_AA6G285200, AALP_AA6G326500, AALP_AA2G054500, AALP_AA8G283700, AALP_AA7G081900, AALP_AA8G264500, AALP_AA2G051200, AALP_AA1G299900,
AALP_AA4G092300, AALP_AA1G312700, AALP_AA4G246500, AALP_AA3G199900, AALP_AA8G114200, AALP_AA4G246600, AALP_AA6G242100, AALP_AA1G039300, AALP_AA5G023500, AALP_AA1G200600, AALP_AAs67722U000200, AALP_AA2G084000, AALP_AA2G108900, AALP_AA2G116200, AALP_AA6G229600, AALP_AA3G038100, AALP_AA3G359900, AALP_AA7G271900, AALP_AA5G155800, AALP_AA5G199800, AALP_AA1G269600, AALP_AA7G135000, AALP_AA2G177200, AALP_AA6G038800, AALP_AA8G361900,
AALP_AA1G124100, AALP_AA5G267300, AALP_AA6G126700, AALP_AA5G123500, AALP_AA6G309600, AALP_AA2G113100, AALP_AA8G492500, AALP_AA3G239600, AALP_AA8G185400, AALP_AA4G230600, AALP_AA3G020200, AALP_AA6G185600, AALP_AA2G042900, AALP_AA6G182900, AALP_AA8G238000, AALP_AA2G041500, AALP_AA3G007000, AALP_AA7G276800, AALP_AA1G103100, AALP_AA6G164800, AALP_AA7G221700, AALP_AA4G018600, AALP_AA3G271700, AALP_AAs69390U000200, AALP_AA8G390400,
AALP_AA2G095600, AALP_AA2G109900, AALP_AA1G096200, AALP_AA8G266300, AALP_AA7G183200, AALP_AA7G265400, AALP_AA7G090600, AALP_AA3G358500, AALP_AA5G010800, AALP_AA6G038300, AALP_AA1G176500, AALP_AA6G155900, AALP_AA5G015800, AALP_AA7G048500, AALP_AA8G168800, AALP_AA7G257500, AALP_AAs48252U000500, AALP_AA2G017200, AALP_AA8G407200, AALP_AA6G158800, AALP_AA4G049100, AALP_AA8G339000, AALP_AA8G349700, AALP_AA8G355500, AALP_AA1G331000,
AALP_AA7G119600, AALP_AA8G208600, AALP_AA2G090200, AALP_AA5G006400, AALP_AA6G311600, AALP_AA1G245600, AALP_AA3G172500, AALP_AA4G138400, AALP_AA3G344100, AALP_AA8G309700, AALP_AA3G090700, AALP_AA3G154800, AALP_AA3G086900, AALP_AA4G101100, AALP_AA2G148000, AALP_AA6G187500, AALP_AA3G160200, AALP_AA6G176600, AALP_AA8G211800, SPL8, AALP_AAs48021U000300, AALP_AA5G274300, AALP_AA5G279400, AALP_AA3G240400, AALP_AA6G287000,
AALP_AA2G157000, AALP_AA5G049900, AALP_AAs48765U000400, AALP_AA6G202500, AALP_AA4G058700, AALP_AA8G206700, AALP_AA6G222300, AALP_AA8G076700, AALP_AA7G044500, AALP_AA8G486600, AALP_AA1G325400, AALP_AA1G329300, AALP_AA3G063100, AALP_AA1G231700, AALP_AA6G072300, AALP_AA3G250500, AALP_AA7G171700, AALP_AA6G142100, AALP_AA1G323300, AALP_AA3G131500, AALP_AA8G352500, AALP_AA2G048500, AALP_AA6G032000, AALP_AA8G444700, AALP_AA5G077700,
AALP_AA2G123400, AALP_AA8G246200, AALP_AA6G343300, AALP_AA2G182000, AALP_AA8G052100, AALP_AA8G443300, AALP_AA2G129800, AALP_AA3G046400, AALP_AA3G120200, AALP_AA4G067300, AALP_AA4G110600, AALP_AA5G149100, AALP_AA2G119000, AALP_AA7G085800, AALP_AA5G012900, AALP_AA7G029500, AALP_AA8G302300, AALP_AA8G360100, AALP_AA3G297900, AALP_AA6G116500, AALP_AA8G310800, AALP_AA6G011000, AALP_AA1G183000, AALP_AA6G257000, AALP_AA8G243100,
AALP_AA1G041800, AALP_AA3G217800, AALP_AA1G060700, AALP_AA4G137000, AALP_AA8G060000, AALP_AA4G245200, AALP_AA7G001700, AALP_AA2G170800, AALP_AA8G385100, AALP_AA3G177600, AALP_AAs66013U000100, AALP_AA3G201800, AALP_AA7G084800, AALP_AA4G164800, AALP_AA7G131000, AALP_AA4G136500, AALP_AA3G064900, AALP_AA8G139300, AALP_AA6G088900, AALP_AA6G096600, AALP_AA1G157700, AALP_AA5G076200, AALP_AA3G281000, AALP_AA6G116200, AALP_AA8G106200,
AALP_AA6G243900, AALP_AA8G291800, AALP_AA6G197700, AALP_AA4G010300, AALP_AA7G041000, AALP_AA6G172900, AALP_AA5G156500, AALP_AA5G196100, AALP_AA8G150000, AALP_AA2G171400, AALP_AA5G162900, AALP_AA7G181100, AALP_AA6G266400, AALP_AA6G233100, AALP_AA3G193000, AALP_AA3G074400, AALP_AA4G115100, AALP_AA8G452700, AALP_AA4G159200, AALP_AA3G160900, AALP_AA2G200100, AALP_AA6G122900, AALP_AA1G300200, AALP_AA7G228900, AALP_AA6G021500,
AALP_AA1G224500, AALP_AA6G192100, AALP_AAs42301U000600, AALP_AAs59053U000100, AALP_AA6G211100, AALP_AA7G207800, AALP_AA3G046300, AALP_AA1G113500, AALP_AA5G224700, AALP_AA1G182000, AALP_AA4G022000, AALP_AA5G249900, AALP_AA3G187100, AALP_AA3G044300, AALP_AA3G365900, AALP_AA8G140200, AALP_AA3G161400, AALP_AA3G260400, AALP_AA1G032100, AALP_AAs44589U000300, AALP_AAs68615U000100, AALP_AA1G230900, AALP_AA8G001600, AALP_AA8G165300, AALP_AA6G113700,
AALP_AA5G088600, AALP_AA3G364400, AALP_AA2G158300, AALP_AA3G106600, AALP_AA5G174300, AALP_AA8G234300, AALP_AA4G120800, AALP_AA4G069700, AALP_AA2G148100, AALP_AA1G185600, AALP_AA1G309600, AALP_AA8G457400, AALP_AA4G046100, AALP_AA8G504600, AALP_AA8G000600, AALP_AA3G288600, AALP_AA7G169500, AALP_AA4G207000, AALP_AA2G149400, AALP_AA4G189200, AALP_AA1G061900, AALP_AA3G222100, AALP_AA2G250400, AALP_AA1G021400, AALP_AA5G073300,
AALP_AA2G127700, AALP_AA8G288400, AALP_AAs47043U000100, AALP_AA6G266600, AALP_AA8G199300, AALP_AA3G293200, AALP_AA2G255200, AALP_AA3G307700, AALP_AA6G089400, AALP_AA3G047400, AALP_AA5G063100, AALP_AA1G256400, AALP_AA2G238900, AALP_AA1G247500, AALP_AA2G220100, AALP_AA8G294500, AALP_AA7G136600, AALP_AA6G013200, AALP_AA8G192900, AALP_AA4G162600, AALP_AA8G188400, AALP_AA8G170700, AALP_AA8G495600, AALP_AA7G049100, AALP_AA5G279500,
AALP_AA8G002300, AALP_AA7G222800, AALP_AA8G069100, AALP_AA4G012600, AALP_AA1G270300, AALP_AA4G039900, AALP_AA5G161300, AALP_AA5G255300, AALP_AA8G383000, AALP_AA6G201600, AALP_AA8G394000, AALP_AA7G131500, AALP_AA1G334100, AALP_AA4G184700, AALP_AA3G223900, AALP_AA4G233800, AALP_AA2G057000, AALP_AA8G240400, AALP_AA1G161700, AALP_AA3G219700

Targets with a motif in a conserved element (1894):
AALP_AA1G261700, AALP_AA3G078600, AALP_AA6G093900, AALP_AA1G313700, AALP_AA2G216900, AALP_AA8G265100, AALP_AA6G152900, AALP_AA8G208200, AALP_AAs65349U000100, AALP_AA6G088200, AALP_AA3G211400, AALP_AA8G243200, AALP_AA3G038300, AALP_AA8G389700, AALP_AA5G116900, AALP_AA8G148500, AALP_AA8G441600, AALP_AA1G212200, AALP_AA1G170200, AALP_AA4G182900, AALP_AA3G355700, AALP_AA7G237900, AALP_AA1G202600, AALP_AA8G114100, AALP_AA6G208600,
AALP_AA1G049500, AALP_AA3G236000, AALP_AA3G249900, AALP_AA1G224100, AALP_AA7G276700, AALP_AA7G099800, AALP_AA3G024900, AALP_AA5G110100, AALP_AA1G141100, AALP_AA1G157800, AALP_AA5G226400, AALP_AA8G454900, AALP_AA8G128400, AALP_AA3G345800, AALP_AA5G159100, AALP_AA7G259000, AALP_AA7G068600, AALP_AA6G107800, AALP_AA4G183800, AALP_AA8G457200, AALP_AA5G173800, AALP_AA7G170900, AALP_AA5G234100, AALP_AA8G498700, AALP_AA1G221800,
AALP_AA7G153000, AALP_AA6G146400, AALP_AA8G369100, AALP_AA3G000200, AALP_AA4G202000, AALP_AA6G054300, AALP_AA7G242500, AALP_AAs64007U000500, AALP_AA8G142200, AALP_AA4G199400, AALP_AA2G189500, AALP_AA3G073300, AALP_AA6G156600, AALP_AA5G260400, AALP_AA1G035300, AALP_AA3G300000, AALP_AA2G083100, AALP_AA8G052300, AALP_AA8G445100, AALP_AA5G068500, AALP_AA7G065900, AALP_AA1G189000, AALP_AA2G217800, AALP_AA1G092700, AALP_AAs67745U000200,
AALP_AA7G047200, AALP_AA6G318600, AALP_AA8G494500, AALP_AA2G089200, AALP_AA3G000800, AALP_AA4G065500, AALP_AA4G191600, AALP_AA8G348700, AALP_AA4G126200, AALP_AA5G130500, AALP_AA1G064400, AALP_AA3G163200, AALP_AA5G035000, AALP_AA4G019800, AALP_AA8G241100, AALP_AA3G266000, AALP_AA8G295100, AALP_AA7G157500, AALP_AAs39993U000400, AALP_AA8G387700, AALP_AA3G010900, AALP_AA5G177600, AALP_AA8G122300, AALP_AA8G075200, AALP_AA1G282300,
AALP_AA7G184100, AALP_AA5G212000, AALP_AA4G247300, AALP_AA7G273200, AALP_AA7G069400, AALP_AA1G151600, AALP_AA4G151100, AALP_AA5G037600, AALP_AA1G128400, AALP_AA8G162100, AALP_AA5G046900, AALP_AA8G088700, AALP_AA1G186500, AALP_AA6G327600, AALP_AA5G236900, AALP_AA6G336100, AALP_AA8G432300, AALP_AA1G024000, AALP_AA2G015100, AALP_AA8G488100, AALP_AA7G192800, AALP_AA8G116700, AALP_AA2G004500, AALP_AA5G077100, AALP_AA6G109800,
AALP_AA8G206400, AALP_AA7G250300, AALP_AA6G156400, AALP_AA7G010300, AALP_AA3G212600, AALP_AA2G058700, AALP_AA4G064400, AALP_AA4G058300, AALP_AA8G096500, AALP_AA2G196200, AALP_AA4G001100, AALP_AA3G114600, AALP_AA7G260800, AALP_AA7G039400, AALP_AA5G154200, AALP_AA7G235900, AALP_AA6G128500, AALP_AA5G218700, AALP_AA5G213100, AALP_AA5G130100, AALP_AA1G323000, AALP_AA7G243900, AALP_AA6G227200, AALP_AA6G061400, AALP_AA4G192800,
AALP_AA1G250700, AALP_AA7G075800, AALP_AA8G153500, AALP_AA7G160200, AALP_AA7G269500, AALP_AA8G362800, AALP_AA5G034600, AALP_AA8G154000, AALP_AA8G104600, AALP_AA6G043400, AALP_AA3G204800, AALP_AA1G239000, AALP_AA2G246800, AALP_AA7G262700, AALP_AA1G291200, AALP_AA7G145800, AALP_AA4G204200, AALP_AA5G259200, AALP_AA8G237500, AALP_AA1G247300, AALP_AA7G186000, AALP_AA1G287300, AALP_AA4G240600, AALP_AA3G034700, AALP_AA5G268600,
AALP_AA2G197600, AALP_AA7G133700, AALP_AA7G222000, AALP_AA8G217800, AALP_AA3G138100, AALP_AA7G053800, AALP_AA4G063000, AALP_AA8G229900, AALP_AA1G089400, AALP_AA1G083500, AALP_AA2G191300, AALP_AA5G109300, AALP_AA5G046100, AALP_AA3G282000, AALP_AA4G076600, AALP_AA4G027300, AALP_AA2G112300, AALP_AA5G183300, AALP_AA7G268500, AALP_AA4G187700, AALP_AA5G143600, AALP_AA5G142400, AALP_AA8G327900, AALP_AA6G071100, AALP_AA3G346800,
AALP_AA2G106200, AALP_AA6G036000, AALP_AA5G134100, AALP_AAs71746U000200, AALP_AA8G408500, AALP_AA6G201200, AALP_AA2G089300, AALP_AA8G393300, AALP_AA7G002400, AALP_AA2G177100, AALP_AA7G268200, AALP_AA8G331400, AALP_AA4G047900, AALP_AA4G206200, AALP_AA5G231800, AALP_AA6G017000, AALP_AA8G365600, AALP_AA6G237200, AALP_AA7G255000, AALP_AA5G267900, AALP_AA3G226800, AALP_AA8G322700, AALP_AA3G365000, AALP_AA6G129600, AALP_AA8G473200,
AALP_AA5G244500, AALP_AA8G372200, AALP_AA6G275400, AALP_AA2G046200, AALP_AA5G287100, AALP_AA3G016100, AALP_AA8G329100, AALP_AA3G374400, AALP_AA3G122300, AALP_AA1G277400, AALP_AA8G221300, AALP_AA8G436400, AALP_AA1G089800, AALP_AA5G134600, AALP_AA8G204800, AALP_AA1G141000, AALP_AA2G095900, AALP_AA8G073300, AALP_AA1G173100, AALP_AA6G035000, AALP_AA3G204900, AALP_AA8G157500, AALP_AA6G109000, AALP_AA4G180100, AALP_AA8G369300,
AALP_AA8G395200, AALP_AA2G155400, AALP_AA3G134200, AALP_AA8G225900, AALP_AA3G337600, AALP_AA6G293300, AALP_AA7G036600, AALP_AA1G100100, AALP_AA2G096700, AALP_AA1G074700, AALP_AA4G216800, AALP_AA8G073000, AALP_AA4G141900, AALP_AA5G263400, AALP_AA4G039400, AALP_AA8G486500, AALP_AA5G162500, AALP_AA5G211600, AALP_AA8G452900, AALP_AA8G062200, AALP_AA1G311900, AALP_AAs66747U002200, AALP_AA1G024500, AALP_AA5G277300, AALP_AA8G163200,
AALP_AA3G171500, AALP_AA2G223500, AALP_AA1G187500, AALP_AA4G204600, AALP_AA8G381900, AALP_AA3G025800, AALP_AA4G110700, AALP_AA5G167700, AALP_AA6G062800, AALP_AA8G226000, AALP_AA7G206600, AALP_AA1G174300, AALP_AA6G269400, AALP_AA2G188500, AALP_AA5G077500, AALP_AA3G230300, AALP_AA4G124200, AALP_AA2G189300, AALP_AA7G226900, AALP_AA7G179700, AALP_AA3G048200, AALP_AA2G059000, AALP_AA6G334100, AALP_AAs68252U000100, AALP_AA1G028200,
AALP_AA1G084100, AALP_AA2G175400, AALP_AA8G471600, AALP_AA1G309400, AALP_AA5G286300, AALP_AA5G043400, AALP_AA1G267700, AALP_AA6G111000, AALP_AA6G148700, AALP_AA5G142500, AALP_AA3G009300, AALP_AA5G273000, AALP_AA8G322100, AALP_AA5G056500, AALP_AA4G226500, AALP_AA1G166600, AALP_AA2G139900, AALP_AA1G297400, AALP_AA3G156000, AALP_AA3G118900, AALP_AA2G155200, AALP_AA1G048000, AALP_AA6G293700, AALP_AA8G098800, AALP_AA7G183600,
AALP_AA4G020500, AALP_AA6G266100, AALP_AA8G366700, AALP_AA5G070900, AALP_AA3G195100, AALP_AA4G015800, AALP_AA8G027100, AALP_AA5G114600, AALP_AA5G063600, AALP_AA5G025800, AALP_AA4G199900, AALP_AA1G068900, AALP_AA5G234600, AALP_AA6G194600, AALP_AA8G169900, AALP_AA3G084400, AALP_AA5G253300, AALP_AA6G019200, AALP_AA1G188500, AALP_AA5G141300, AALP_AA1G019700, AALP_AA7G195700, AALP_AA8G408800, AALP_AA8G131000, AALP_AA8G158000,
AALP_AA1G045000, AALP_AA1G097100, AALP_AA4G080000, AALP_AA8G184500, AALP_AA6G089100, AALP_AA4G028000, AALP_AA5G091300, AALP_AA2G214000, AALP_AA6G343500, AALP_AA8G360300, AALP_AA4G190400, AALP_AA7G077000, AALP_AA4G228500, AALP_AA1G128900, AALP_AA8G273000, AALP_AA8G458500, AALP_AA3G308400, AALP_AA2G239800, AALP_AA2G135200, AALP_AAs49591U000400, AALP_AA1G220700, AALP_AA8G320900, AALP_AA5G230900, COQ6, AALP_AA3G022500,
AALP_AA8G028100, AALP_AA3G349300, AALP_AA3G216400, AALP_AA4G006100, AALP_AA6G284100, AALP_AA3G042900, AALP_AA3G014100, AALP_AA6G067600, AALP_AA8G341900, AALP_AA2G138300, AALP_AA6G285500, AALP_AA8G320300, AALP_AA8G228200, AALP_AA1G121700, AALP_AA3G018900, AALP_AA4G258600, AALP_AA6G281100, AALP_AA2G251200, AALP_AA3G067400, AALP_AA6G208400, AALP_AA6G002600, AALP_AA8G181300, AALP_AAs51321U000700, AALP_AA8G267200, AALP_AA3G016900,
AALP_AA7G124600, AALP_AA3G306800, AALP_AA5G207700, AALP_AA4G005400, AALP_AA1G129400, AALP_AA2G219600, AALP_AA8G011300, AALP_AA8G155000, AALP_AA8G074900, AALP_AA5G138400, AALP_AA7G217800, AALP_AA6G229200, AALP_AA2G188700, AALP_AA1G086500, AALP_AA3G069500, AALP_AA6G289600, AALP_AA3G369800, AALP_AAs48252U000800, AALP_AA6G288600, AALP_AA8G493100, AALP_AA2G054400, AALP_AA8G127800, AALP_AA3G091700, AALP_AAs48252U000400, AALP_AA8G129100,
AALP_AA7G157200, AALP_AA1G306900, AALP_AA1G294900, AALP_AA8G037200, AALP_AA8G291200, AALP_AA1G102900, AALP_AA3G212000, AALP_AA5G097400, AALP_AA4G141500, AALP_AA8G410900, AALP_AA4G096800, AALP_AA7G127500, AALP_AA3G134100, AALP_AA1G211500, AALP_AA2G138100, AALP_AA4G259100, AALP_AAs61025U000200, AALP_AA8G222500, AALP_AA2G147000, AALP_AA8G353400, AALP_AA6G252800, AALP_AA2G245400, AALP_AAs49431U000300, AALP_AA5G238700, AALP_AA6G101300,
AALP_AA1G294000, AALP_AA2G092800, AALP_AA8G045600, AALP_AAs55843U000200, AALP_AA8G481600, AALP_AA8G054300, AALP_AA6G284300, AALP_AA8G495800, AALP_AA7G264500, AALP_AA8G485900, AALP_AA3G376000, AALP_AA2G115700, AALP_AA2G168000, AALP_AA3G308700, AALP_AA8G473900, AALP_AA2G137800, AALP_AA4G011500, AALP_AA6G173300, AALP_AA8G368800, AALP_AA4G163700, AALP_AA8G045400, AALP_AA8G213700, AALP_AA3G185600, AALP_AA6G279200, AALP_AA5G188200,
AALP_AA1G275000, AALP_AA6G193600, AALP_AA7G109900, AALP_AA8G297800, AALP_AA8G497100, AALP_AA8G370300, AALP_AA2G046900, AALP_AA3G040900, AALP_AA8G390300, AALP_AA7G227900, AALP_AA2G149900, AALP_AA8G443400, AALP_AA8G018700, AALP_AA1G246000, AALP_AA2G192500, AALP_AA1G176200, AALP_AA5G192500, AALP_AA1G078600, AALP_AA8G109400, AALP_AA3G296900, AALP_AA8G312500, AALP_AA5G234400, AALP_AA6G138800, AALP_AA5G146900, AALP_AA5G184700,
AALP_AA7G092400, AALP_AA5G106900, AALP_AA7G218300, AALP_AA3G302300, AALP_AA6G116100, AALP_AA3G041100, AALP_AA8G481100, AALP_AA8G132500, AALP_AA3G142700, AALP_AA7G199200, AALP_AA3G255900, AALP_AA2G051800, AALP_AA7G049600, AALP_AA5G007300, AALP_AA2G155500, AALP_AAs53647U000100, AALP_AA1G164100, AALP_AA7G035300, AALP_AA8G225800, AALP_AA8G378700, AALP_AA3G369100, AALP_AA3G207500, AALP_AA5G029800, AALP_AA2G115900, AALP_AA8G386400,
AALP_AA1G111600, AALP_AA8G190300, AALP_AA5G168700, AALP_AA6G294800, AALP_AA2G161600, AALP_AA4G119000, AALP_AA6G150100, AALP_AA3G321800, AALP_AA8G440400, AALP_AA6G226400, AALP_AA8G443000, AALP_AA5G108700, AALP_AA3G062200, AALP_AA2G261000, AALP_AAs48501U000100, AALP_AA6G018700, AALP_AA4G256400, AALP_AA3G207400, AALP_AA8G034600, AALP_AA3G250600, AALP_AA8G006700, AALP_AA8G499400, AALP_AA1G173800, AALP_AA7G139800, AALP_AA8G043500,
AALP_AA1G336500, AALP_AA8G272700, AALP_AA6G001800, AALP_AA3G187600, AALP_AA8G150800, AALP_AA1G324600, AALP_AA8G442200, AALP_AA7G239300, AALP_AA3G294800, AALP_AA2G262000, AALP_AA7G260900, AALP_AA1G064300, AALP_AA6G005700, AALP_AA4G041900, AALP_AA7G052300, AALP_AA8G295900, AALP_AA5G004500, AALP_AA4G114900, AALP_AA4G227100, AALP_AA6G162700, AALP_AA3G030800, AALP_AA4G104300, AALP_AA6G058500, AALP_AA8G479600, AALP_AA5G055100,
AALP_AA4G193700, AALP_AA2G237400, AALP_AA4G256100, AALP_AA5G124700, AALP_AA3G257000, AALP_AA8G183100, AALP_AA1G041500, AALP_AA3G001600, AALP_AA4G218600, AALP_AA4G147200, AALP_AA2G013600, AALP_AAs47561U001100, AALP_AA1G007200, AALP_AA4G025900, AALP_AA3G005700, AALP_AA7G120400, AALP_AA8G321400, AALP_AA1G273600, AALP_AA7G158000, AALP_AA8G039500, AALP_AA6G040300, AALP_AA6G038200, AALP_AA8G201200, AALP_AA7G225100, AALP_AA8G063800,
AALP_AA1G256300, AALP_AA8G383100, AALP_AA3G220000, AALP_AA8G017200, AALP_AA8G411900, AALP_AA1G124700, AALP_AA4G267300, AALP_AA4G023200, AALP_AA1G028700, AALP_AA7G138200, AALP_AA1G335400, AALP_AA5G200700, AALP_AA8G283400, AALP_AA3G233000, AALP_AAs55729U000200, AALP_AA8G355400, AALP_AA5G001600, AALP_AA7G064700, AALP_AA5G268500, AALP_AA6G332600, AALP_AA6G312800, AALP_AA7G182600, AALP_AA1G132100, AALP_AA7G239600, AALP_AA4G186400,
AALP_AA5G067800, AALP_AA8G348800, AALP_AA3G006500, AALP_AA3G325200, AALP_AA4G128200, AALP_AA2G010600, AALP_AA6G340000, AALP_AA8G263100, AALP_AA8G169200, AALP_AA8G018500, AALP_AA1G186800, AALP_AA1G248400, AALP_AA6G272300, AALP_AA5G141800, AALP_AA8G243000, AALP_AA8G440600, AALP_AA7G240000, AALP_AA4G042100, AALP_AA1G287600, AALP_AA8G331700, AALP_AA1G274700, AALP_AA6G051000, AALP_AA5G175500, AALP_AA8G234100, AALP_AA5G221000,
AALP_AA5G002000, AALP_AA1G188200, AALP_AA6G189000, AALP_AA1G331300, AALP_AA2G176700, AALP_AA3G012200, AALP_AA3G053500, AALP_AA3G274100, AALP_AA4G204500, AALP_AA7G004900, AALP_AA3G100600, AALP_AA5G277500, AALP_AA1G294400, AALP_AA1G117900, AALP_AA7G079300, AALP_AA2G113800, AALP_AA2G160500, AALP_AA7G244100, AALP_AA3G048100, AALP_AA8G481800, AALP_AAs72355U000300, AALP_AA6G179500, AALP_AA6G068700, AALP_AA8G064900, AALP_AA2G156400,
AALP_AA3G177800, PEP2, AALP_AA8G039700, AALP_AA7G104300, AALP_AA7G059000, AALP_AA7G170800, AALP_AA1G239400, AALP_AA8G035400, AALP_AA8G124200, AALP_AA5G183500, AALP_AA5G262800, AALP_AA7G261700, AALP_AA6G110300, AALP_AA8G506400, AALP_AA4G271200, AALP_AAs50253U000400, AALP_AA3G141300, AALP_AAs47564U000100, AALP_AA1G091800, AALP_AA2G188600, AALP_AA7G142000, AALP_AA8G041200, AALP_AA8G111900, AALP_AA6G271400, AALP_AA8G296200,
AALP_AA8G055400, AALP_AAs40742U000100, AALP_AA7G005500, AALP_AA4G222900, AALP_AA4G255100, AALP_AA2G140900, AALP_AA7G171900, AALP_AA8G077000, AALP_AA4G199200, AALP_AA6G331200, AALP_AA3G168700, AALP_AA8G123700, AALP_AA6G083700, AALP_AA6G080900, AALP_AA7G058800, AALP_AA4G137500, AALP_AA4G218100, AALP_AA7G104200, AALP_AA6G325400, AALP_AA8G120200, AALP_AA3G331600, AALP_AA8G067000, AALP_AA5G259600, AALP_AA2G102200, AALP_AA2G126500,
AALP_AA8G447400, AALP_AA4G201300, AALP_AA8G170500, AALP_AA8G361800, AALP_AA6G355800, AALP_AA5G129100, AALP_AA3G345200, AALP_AA6G035200, AALP_AA3G273700, AALP_AA1G003500, AALP_AA1G101100, AALP_AA6G121900, AALP_AA6G101900, AALP_AA8G402500, AALP_AA7G004100, AALP_AA6G206400, AALP_AA8G362200, AALP_AA5G215000, AALP_AA4G006600, AALP_AA6G354900, AALP_AA8G278100, AALP_AA3G223700, AALP_AA4G050600, AALP_AA3G273100, AALP_AA5G208600,
AALP_AA6G294100, AALP_AA6G108700, AALP_AA3G055500, AALP_AA3G338700, AALP_AA7G056600, AALP_AA1G298400, AALP_AA2G237700, AALP_AA8G307300, AALP_AA8G337900, AALP_AA5G167300, AALP_AA8G069600, AALP_AA3G138000, AALP_AA5G159300, AALP_AAs47069U000100, AALP_AA2G210800, AALP_AA3G243100, AALP_AA3G170600, AALP_AAs68745U000800, AALP_AA8G047800, AALP_AA6G224600, AALP_AA5G122200, AALP_AA8G217200, AALP_AA1G145200, AALP_AA3G376600, AALP_AA2G242700
